Pathway: Biosynthesis of enediyne antibiotics - Nocardia cyriacigeorgica
KEGG pathway ncy01059
Organism: Nocardia cyriacigeorgica (Prokaryotes > Bacteria > Actinomycetota > Nocardia)
Derived from the reference map by orthology, which does not show that the pathway is active here.
Class: Metabolism > Metabolism of terpenoids and polyketides

## Neocarzinostatin naphthoate moiety biosynthesis, malonyl-CoA => 2-hydroxy-5-methyl-1-naphthoate => 2-hydroxy-7-methoxy-5-methyl-1-naphthoyl-CoA (module M00830, partly present)
(1) Malonyl-CoA => 2-Hydroxy-5-methyl-1-naphthoate. Reaction R11125. No gene is listed for this step.
(2) 2-Hydroxy-5-methyl-1-naphthoate => 2,7-Dihydroxy-5-methyl-1-naphthoate. 2-Hydroxy-5-methyl-1-naphthoate + 2 Reduced ferredoxin + 2 H+ + Oxygen <=> 2,7-Dihydroxy-5-methyl-1-naphthoate + 2 Oxidized ferredoxin + H2O (R10796, EC 1.14.15.31). Catalysed by 2-hydroxy-5-methyl-1-naphthoate 7-hydroxylase: NOCYR_0216, NOCYR_4397, NOCYR_3413, NOCYR_4398.
(3) 2,7-Dihydroxy-5-methyl-1-naphthoate => 2-Hydroxy-7-methoxy-5-methyl-1-naphthoate. S-Adenosyl-L-methionine + 2,7-Dihydroxy-5-methyl-1-naphthoate <=> S-Adenosyl-L-homocysteine + 2-Hydroxy-7-methoxy-5-methyl-1-naphthoate (R10963, EC 2.1.1.303). Catalysed by 2,7-dihydroxy-5-methyl-1-naphthoate 7-O-methyltransferase: dnrK (NOCYR_3137).
(4) 2-Hydroxy-7-methoxy-5-methyl-1-naphthoate => 2-Hydroxy-7-methoxy-5-methyl-1-naphthoyl-CoA. Reaction R10771. No gene is listed for this step.

## Other genes on the map
  NOCYR_4416: Epoxide hydrolase [K21159]
  eph1 (NOCYR_5161): Epoxide hydrolase [K21159]
  NOCYR_4794: Epoxide hydrolase [K21159]
